One subsystem of Lactobacillus parakefiri strain KR (Tjmoutinho/Lactobacillus), a genome-scale metabolic model of Lentilactobacillus parakefiri: 11 reactions and 7 genes.
The model file names no subsystems; reactions are grouped by the subsystem or pathway that their identifiers have in BiGG, VMH, KEGG or MetaCyc, so a group may be only a fragment of its pathway.

reaction | equation | compartment | EC | gene rule | PMID
5-methyltetrahydrofolate:NADP+ oxidoreductase | NADP + 5-Methyltetrahydrofolate <-> NADPH + H+ + 5-10-Methylenetetrahydrofolate | cytosol | 1.5.1.20 | 152332_._5_._peg_._578 | -
5,10-methylenetetrahydrofolate:NADP+ oxidoreductase | NADP + 5-10-Methylenetetrahydrofolate <-> NADPH + 5-10-Methenyltetrahydrofolate | cytosol | 1.5.1.5 | 152332_._5_._peg_._1711 and 152332_._5_._peg_._1711 | -
5,10-Methenyltetrahydrofolate 5-hydrolase(decyclizing) | H2O + 5-10-Methenyltetrahydrofolate <-> H+ + 10-Formyltetrahydrofolate | cytosol | 3.5.4.9 | 152332_._5_._peg_._1647 or (152332_._5_._peg_._1711 and 152332_._5_._peg_._1711) | -
Formate:tetrahydrofolate ligase (ADP-forming) | ATP + Formate + Tetrahydrofolate <-> ADP + Phosphate + 10-Formyltetrahydrofolate | cytosol | 6.3.4.3 | 152332_._5_._peg_._1647 | -
rxn03005 | 2 H+ + Tetrahydrofolate + N-Formyl-GAR <-> H2O + 5-10-Methenyltetrahydrofolate + GAR | cytosol | 2.1.2.2 | 152332_._5_._peg_._1621 | -
S-Aminomethyldihydrolipoylprotein:(6S)-tetrahydrofolate aminomethyltransferase (ammonia-forming) | H2O + 5-10-Methenyltetrahydrofolate <-> H+ + 5-Formyltetrahydrofolate | cytosol | 2.1.2.10 | 152332_._5_._peg_._1621 | -
5-Formyltetrahydrofolate:L-glutamate N-formiminotransferase | L-Glutamate + 5-Formyltetrahydrofolate <-> H+ + Tetrahydrofolate + N-Formyl-L-glutamate | cytosol | 2.1.2.5 | 152332_._5_._peg_._1699 | -
5,6,7,8-Tetrahydrofolate:NADP+ oxidoreductase | NADP + Tetrahydrofolate <-> NADPH + H+ + Dihydrofolate | cytosol | 1.5.1.3 | 152332_._5_._peg_._635 | -
Dihydrofolate:NADP+ oxidoreductase | NADP + Dihydrofolate <-> NADPH + H+ + Folate | cytosol | 1.5.1.3 | 152332_._5_._peg_._635 | -
5-Formyltetrahydrofolate cyclo-ligase (ADP-forming) | ATP + 5-Formyltetrahydrofolate -> ADP + Phosphate + 5-10-Methenyltetrahydrofolate | cytosol | 6.3.3.2 | 152332_._5_._peg_._1732 | -
5-methyltetrahydrofolate:NAD+ oxidoreductase | NAD + 5-Methyltetrahydrofolate <-> NADH + H+ + 5-10-Methylenetetrahydrofolate | cytosol | 1.5.1.20 | 152332_._5_._peg_._578 | -

Genes: 152332_._5_._peg_._578, 152332_._5_._peg_._1711, 152332_._5_._peg_._1699, 152332_._5_._peg_._1647, 152332_._5_._peg_._1732, 152332_._5_._peg_._1621, 152332_._5_._peg_._635

Subsystem: One carbon pool by folate